Purine biosynthesis in Chroococcidiopsis thermalis PCC 7203

Genome GCF_000317125.1 (Cyanobacteriota); 17 of 20 orthologous groups present.

- PurF, Glutamine phosphoribosylpyrophosphate amidotransferase (COG0034; EC 2.4.2.14): CHRO_RS26280 (WP_015157268.1, 501 aa)
  5-phospho-beta-D-ribosylamine + L-glutamate + diphosphate = 5-phospho-alpha-D-ribose 1-diphosphate + L-glutamine + H2O
- PurD, Phosphoribosylamine-glycine ligase (COG0151; EC 6.3.4.13): CHRO_RS19615 (WP_015155963.1, 465 aa)
  5-phospho-beta-D-ribosylamine + glycine + ATP = N(1)-(5-phospho-beta-D-ribosyl)glycinamide + ADP + phosphate + H(+)
- PurN, Folate-dependent phosphoribosylglycinamide formyltransferase (COG0299; EC 2.1.2.2): CHRO_RS11600 (WP_015154401.1, 226 aa)
  N(1)-(5-phospho-beta-D-ribosyl)glycinamide + (6R)-10-formyltetrahydrofolate = N(2)-formyl-N(1)-(5-phospho-beta-D-ribosyl)glycinamide + (6S)-5,6,7,8-tetrahydrofolate + H(+)
- PurU, Formyltetrahydrofolate hydrolase (COG0788; EC 3.5.1.10): CHRO_RS02325 (WP_015152566.1, 284 aa)
  (6R)-10-formyltetrahydrofolate + H2O = (6S)-5,6,7,8-tetrahydrofolate + formate + H(+)
- PurL1, Phosphoribosylformylglycinamidine (FGAM) synthase, synthetase domain (COG0046; EC 6.3.5.3): CHRO_RS26285 (WP_015157269.1, 799 aa)
  N(2)-formyl-N(1)-(5-phospho-beta-D-ribosyl)glycinamide + L-glutamine + ATP + H2O = 2-formamido-N(1)-(5-O-phospho-beta-D-ribosyl)acetamidine + L-glutamate + ADP + phosphate + H(+)
- PurL2, Phosphoribosylformylglycinamidine (FGAM) synthase, glutamine amidotransferase domain (COG0047; EC 6.3.5.3): CHRO_RS25490 (WP_015157113.1, 224 aa)
  N(2)-formyl-N(1)-(5-phospho-beta-D-ribosyl)glycinamide + L-glutamine + ATP + H2O = 2-formamido-N(1)-(5-O-phospho-beta-D-ribosyl)acetamidine + L-glutamate + ADP + phosphate + H(+)
- PurS, Phosphoribosylformylglycinamidine (FGAM) synthase, PurS subunit (COG1828; EC 6.3.5.3): CHRO_RS25495 (WP_041463528.1, 93 aa)
  N(2)-formyl-N(1)-(5-phospho-beta-D-ribosyl)glycinamide + L-glutamine + ATP + H2O = 2-formamido-N(1)-(5-O-phospho-beta-D-ribosyl)acetamidine + L-glutamate + ADP + phosphate + H(+)
- PurM, Phosphoribosylaminoimidazole (AIR) synthetase (COG0150; EC 6.3.3.1): CHRO_RS27075 (WP_015157415.1, 343 aa)
  2-formamido-N(1)-(5-O-phospho-beta-D-ribosyl)acetamidine + ATP = 5-amino-1-(5-phospho-beta-D-ribosyl)imidazole + ADP + phosphate + H(+)
- PurK, Phosphoribosylaminoimidazole carboxylase (NCAIR synthetase) (COG0026; EC 6.3.4.18): CHRO_RS07270 (WP_015153550.1, 388 aa)
  5-amino-1-(5-phospho-beta-D-ribosyl)imidazole + hydrogencarbonate + ATP = 5-carboxyamino-1-(5-phospho-D-ribosyl)imidazole + ADP + phosphate + 2 H(+)
- PurE, Phosphoribosylcarboxyaminoimidazole (NCAIR) mutase (COG0041; EC 5.4.99.18): CHRO_RS27025 (WP_015157406.1, 172 aa)
  5-carboxyamino-1-(5-phospho-D-ribosyl)imidazole + H(+) = 5-amino-1-(5-phospho-D-ribosyl)imidazole-4-carboxylate
- PurC, Phosphoribosylaminoimidazole-succinocarboxamide (SAICAR) synthase (COG0152; EC 6.3.2.6): CHRO_RS11145 (WP_015154309.1, 247 aa)
  5-amino-1-(5-phospho-D-ribosyl)imidazole-4-carboxylate + L-aspartate + ATP = (2S)-2-[5-amino-1-(5-phospho-beta-D-ribosyl)imidazole-4-carboxamido]succinate + ADP + phosphate + 2 H(+)
- PurB, Adenylosuccinate lyase (COG0015; EC 4.3.2.2): CHRO_RS02725 (WP_015152645.1, 434 aa)
  (1) N(6)-(1,2-dicarboxyethyl)-AMP = fumarate + AMP. (2) (2S)-2-[5-amino-1-(5-phospho-beta-D-ribosyl)imidazole-4-carboxamido]succinate = 5-amino-1-(5-phospho-beta-D-ribosyl)imidazole-4-carboxamide + fumarate
- PurH, Phosphoribosylaminoimidazolecarboxamide formyltransferase (AICAR transformylase) (COG0138; EC 2.1.2.3): CHRO_RS22825 (WP_015156596.1, 527 aa)
  (6R)-10-formyltetrahydrofolate + 5-amino-1-(5-phospho-beta-D-ribosyl)imidazole-4-carboxamide = 5-formamido-1-(5-phospho-D-ribosyl)imidazole-4-carboxamide + (6S)-5,6,7,8-tetrahydrofolate
- PurA, Adenylosuccinate synthase (COG0104; EC 6.3.4.4): CHRO_RS24135 (WP_015156850.1, 445 aa)
  IMP + L-aspartate + GTP = N(6)-(1,2-dicarboxyethyl)-AMP + GDP + phosphate + 2 H(+)
- GuaB, IMP dehydrogenase/GMP reductase (COG0516; EC 1.1.1.205): CHRO_RS11970 (WP_015154476.1, 387 aa)
  IMP + NAD(+) + H2O = XMP + NADH + H(+)
- GuaA1, GMP synthase, glutamine amidotransferase domain (COG0518; EC 6.3.5.2): CHRO_RS23940 (WP_015156813.1, 535 aa)
  XMP + L-glutamine + ATP + H2O = GMP + L-glutamate + AMP + diphosphate + 2 H(+)
- GuaA2, GMP synthase, PP-ATPase domain/subunit (COG0519; EC 6.3.5.2): CHRO_RS23940 (WP_015156813.1, 535 aa)
  XMP + L-glutamine + ATP + H2O = GMP + L-glutamate + AMP + diphosphate + 2 H(+)
Not found in this genome: PurT (COG0027), PurP (COG1759), PurO (COG3363)
